Organism: Brassica napus
Source: MapMan bin assignment (PLAZA 5.0)

Genes assigned to this bin (4):
A06p19470, A06p27500, C03p66610, C08p23230

MapMan bin: Cell cycle organisation > mitosis and meiosis > chromosome segregation > kinetochore proteins > NDC80 outer kinetochore complex > component SPC25
Identifier: 13.3.2.3.2.3
Parent bin: Cell cycle organisation > mitosis and meiosis > chromosome segregation > kinetochore proteins > NDC80 outer kinetochore complex
